Organism: Paenirhodobacter huangdaonensis. Proteins placed by automatic annotation (unreviewed entries).

Sub-pathway: S-adenosyl-L-methionine from L-methionine
Step 1 of 1: methionine adenosyltransferase (EC 2.5.1.6). Genes: metK (EOW66_15815, A0A3S3LB42)
  L-methionine + ATP + H2O = S-adenosyl-L-methionine + phosphate + diphosphate [RHEA:21080]

Pathway: S-adenosyl-L-methionine biosynthesis (amino-acid biosynthesis) in Paenirhodobacter huangdaonensis.
